MapMan bin: RNA biosynthesis > DNA-dependent RNA polymerase (Pol) complexes > Pol IV catalytic components > subunit 1
Species: Lupinus albus
Database: MapMan bin assignment (PLAZA 5.0)
Identifier: 15.1.4.1
Parent bin: RNA biosynthesis > DNA-dependent RNA polymerase (Pol) complexes > Pol IV catalytic components

Genes assigned to this bin (3):
- Lalb_Chr05g0214761
- Lalb_Chr09g0324731
- Lalb_Chr05g0225111
